Ribosome 30S subunit in Paraoerskovia sediminicola NBRC 108565

Genome GCF_030296575.1 (Actinomycetota); 16 of 21 orthologous groups present.

- RpsA, Ribosomal protein S1 (COG0539): QUE47_RS13810 (WP_286217755.1, 499 aa)
- RpsB, Ribosomal protein S2 (COG0052): QUE47_RS15605 (WP_286218029.1, 330 aa)
- RpsC, Ribosomal protein S3 (COG0092): QUE47_RS02400 (WP_286218414.1, 279 aa)
- RpsF, Ribosomal protein S6 (COG0360): QUE47_RS06505 (WP_286219083.1, 96 aa)
- RpsG, Ribosomal protein S7 (COG0049): QUE47_RS02450 (WP_286218420.1, 156 aa)
- RpsH, Ribosomal protein S8 (COG0096): QUE47_RS02360 (WP_286218406.1, 132 aa)
- RpsI, Ribosomal protein S9 (COG0103): QUE47_RS02255 (WP_286218391.1, 161 aa)
- RpsJ, Ribosomal protein S10 (COG0051): QUE47_RS02435 (WP_012867945.1, 102 aa)
- RpsL, Ribosomal protein S12 (COG0048): QUE47_RS02455 (WP_100421688.1, 124 aa)
- RpsM, Ribosomal protein S13 (COG0099): QUE47_RS02305 (WP_286218398.1, 124 aa)
- RpsN, Ribosomal protein S14 (COG0199): QUE47_RS02365 (WP_286218407.1, 61 aa)
- RpsO, Ribosomal protein S15P/S13E (COG0184): QUE47_RS15475 (WP_286218007.1, 89 aa)
- RpsP, Ribosomal protein S16 (COG0228): QUE47_RS15675 (WP_286218040.1, 142 aa)
- RpsQ, Ribosomal protein S17 (COG0186): QUE47_RS02385 (WP_286218411.1, 98 aa)
- RpsR, Ribosomal protein S18 (COG0238): QUE47_RS06495 (WP_029253838.1, 78 aa)
- RpsT, Ribosomal protein S20 (COG0268): QUE47_RS12070 (WP_286217486.1, 86 aa)
Not found in this genome: RpsD (COG0522), RpsE (COG0098), RpsK (COG0100), RpsS (COG0185), RpsU (COG0828)
